Organism: Daucus carota
Source: MapMan bin assignment (PLAZA 5.0)

Genes assigned to this bin (2):
- DCAR_023872
- DCAR_015549

MapMan bin: Protein translocation > endoplasmic reticulum > co-translational insertion system > Sec61 subcomplex > subunit beta
Identifier: 23.3.1.3.2
Parent bin: Protein translocation > endoplasmic reticulum > co-translational insertion system > Sec61 subcomplex
